Pathway: Sphingolipid metabolism - Pajaroellobacter abortibovis
KEGG pathway pabo00600
Organism: Pajaroellobacter abortibovis (Prokaryotes > Bacteria > Myxococcota > Pajaroellobacter)
The steps and any description are KEGG's general ones. This genome's genes are matched to them by orthology.
Class: Metabolism > Lipid metabolism

## Reactions
3-Dehydrosphinganine => Oxidized ceramide. 3-Dehydrosphinganine + Acyl-CoA <=> Oxidized ceramide + CoA (R13552, EC 2.3.1.-). Catalysed by bacterial ceramide synthase: BCY86_07505.
Oxidized ceramide <=> Dihydroceramide (R13564, EC 1.-.-.-). Catalysed by ceramide reductase: BCY86_07500.
